Organism: Fragaria vesca
Source: MapMan bin assignment (PLAZA 5.0)

Genes assigned to this bin (2):
- FvH4_5g04770
- FvH4_6g02380

MapMan bin: Protein modification > lipidation > glycophosphatidylinositol (GPI) anchor addition > GPI transamidase complex > component PIG-K
Identifier: 18.3.4.2.1
Parent bin: Protein modification > lipidation > glycophosphatidylinositol (GPI) anchor addition > GPI transamidase complex
